# Viral carcinogenesis - Dipodomys spectabilis (banner-tailed kangaroo rat)
KEGG pathway dsp05203
Organism: Dipodomys spectabilis (banner-tailed kangaroo rat) (Eukaryotes > Animals > Mammals > Rodents)
Derived from the reference map by orthology, which does not show that the pathway is active here.
Class: Human Diseases > Cancer: overview

Interactions and regulation (reference wiring, genes placed by orthology):
  Key: -> activation, -| inhibition, => induced expression, =| repressed expression, --- binding, -+- dissociation, ..> indirect effect, -/- lost interaction, ... state change.
  Mdm2 -| Tp53
  Ep300/Crebbp -| Tp53
  Psmc1 -| Rb1

Genes:
  Pkm (122122924): pyruvate kinase PKM isoform X1 [K00873; EC 2.7.1.40]
  Pik3cb (122095294): phosphatidylinositol 4,5-bisphosphate 3-kinase catalytic subunit beta isoform [K00922; EC 2.7.1.153]
  Pik3ca (122107232): phosphatidylinositol 4,5-bisphosphate 3-kinase catalytic subunit alpha isoform [K00922; EC 2.7.1.153]
  Pik3cd (122121501): phosphatidylinositol 4,5-bisphosphate 3-kinase catalytic subunit delta isoform isoform X1 [K00922; EC 2.7.1.153]
  122123339: phosphatidylinositol 4,5-bisphosphate 3-kinase catalytic subunit delta isoform-like [K00922; EC 2.7.1.153]
  Cdk1 (122122369): cyclin-dependent kinase 1 [K02087; EC 2.7.11.22, 2.7.11.23]
  Cdk4 (122124085): cyclin-dependent kinase 4 [K02089; EC 2.7.11.22]
  Cdk6 (122111839): cyclin-dependent kinase 6 [K02091; EC 2.7.11.22]
  Atp6v0d2 (122096733): V-type H+-transporting ATPase subunit d [K02146]
  Atp6v0d1 (122126080): V-type H+-transporting ATPase subunit d [K02146]
  Bad (122105036): bcl2-associated agonist of cell death isoform X1 [K02158]
  Bax (122125840): apoptosis regulator BAX [K02159]
  Casp3 (122126104): caspase-3 isoform X1 [K02187; EC 3.4.22.56]
  Cdk2 (122124349): cyclin-dependent kinase 2 isoform X1 [K02206; EC 2.7.11.22]
  Chek1 (122104226): serine/threonine-protein kinase Chk1 isoform X1 [K02216; EC 2.7.11.1]
  122123350: serine/threonine-protein kinase Chk1-like [K02216; EC 2.7.11.1]
  Polb (122107640): DNA polymerase beta isoform X1 [K02330; EC 2.7.7.7, 4.2.99.-]
  Nfkb1 (122127164): nuclear factor NF-kappa-B p105 subunit isoform X1 [K02580]
  Pik3r2 (122100872): LOW QUALITY PROTEIN: phosphatidylinositol 3-kinase regulatory subunit beta [K02649]
  122108047: phosphoinositide-3-kinase regulatory subunit alpha/beta/delta [K02649]
  Pik3r1 (122117343): phosphatidylinositol 3-kinase regulatory subunit alpha isoform X1 [K02649]
  Hras (122095011): GTPase HRas isoform X1 [K02833]
  Psmc1 (122118644): 26S proteasome regulatory subunit 4 [K03062]
  Tbp (122097242): TATA-box-binding protein [K03120]
  Tbpl1 (122109582): TATA box-binding protein-like 1 isoform X1 [K03120]
  Tbpl2 (122110026): TATA box-binding protein-like 2 [K03120]
  Gtf2a1 (122118665): transcription initiation factor TFIIA large subunit [K03122]
  122126241: transcription initiation factor TFIIA large subunit [K03122]
  122104538: transcription initiation factor TFIIA small subunit [K03123]
  Gtf2a2 (122114689): transcription initiation factor TFIIA small subunit [K03123]
  Gtf2b (122118373): transcription initiation factor TFIIB [K03124]
  Gtf2e1 (122099061): transcription initiation factor TFIIE subunit alpha [K03136]
  122096115: general transcription factor IIH subunit 1-like [K03141]
  Gtf2h1 (122117603): general transcription factor IIH subunit 1 [K03141]
  Gtf2h3 (122098540): general transcription factor IIH subunit 3 [K03143]
  Gtf2h4 (122111309): general transcription factor IIH subunit 4 isoform X1 [K03144]
  Tradd (122126138): tumor necrosis factor receptor type 1-associated DEATH domain protein [K03171]
  Traf1 (122107096): TNF receptor-associated factor 1 [K03172]
  Traf2 (122099715): TNF receptor-associated factor 2 [K03173; EC 2.3.2.27]
  Traf3 (122122592): TNF receptor-associated factor 3 isoform X1 [K03174]
  Cdc20 (122106206): cell division cycle protein 20 homolog [K03363]
  Skp2 (122117008): S-phase kinase-associated protein 2 [K03875]
  C3 (122122722): complement C3 [K03990]
  Ccr3 (122095665): C-C chemokine receptor type 3 [K04178]
  Ccr4 (122096099): C-C chemokine receptor type 4 [K04179]
  122095631: C-C chemokine receptor type 5-like [K04180]
  Prkacb (122104508): cAMP-dependent protein kinase catalytic subunit beta isoform X1 [K04345; EC 2.7.11.11]
  Prkaca (122119798): cAMP-dependent protein kinase catalytic subunit alpha isoform X1 [K04345; EC 2.7.11.11]
  Grb2 (122128376): growth factor receptor-bound protein 2 isoform X1 [K04364]
  Mapk1 (122095844): mitogen-activated protein kinase 1 [K04371; EC 2.7.11.24]
  Mapk3 (122096287): mitogen-activated protein kinase 3 [K04371; EC 2.7.11.24]
  Atf4 (122123666): cyclic AMP-dependent transcription factor ATF-4 [K04374]
  Srf (122101565): serum response factor [K04378]
  Rac1 (122113510): ras-related C3 botulinum toxin substrate 1 isoform X1 [K04392]
  Cdc42 (122115178): cell division control protein 42 homolog [K04393]
  122119115: cell division control protein 42 homolog [K04393]
  Casp8 (122096450): caspase-8 [K04398; EC 3.4.22.61]
  Mapkapk2 (122109435): MAP kinase-activated protein kinase 2 [K04443; EC 2.7.11.1]
  Jun (122108943): transcription factor AP-1 [K04448]
  Atf2 (122120051): LOW QUALITY PROTEIN: cyclic AMP-dependent transcription factor ATF-2 [K04450]
  Tp53 (122100440): cellular tumor antigen p53 [K04451]
  Nfkb2 (122115754): nuclear factor NF-kappa-B p100 subunit isoform X1 [K04469]
  Ep300 (122123534): histone acetyltransferase p300 [K04498; EC 2.3.1.48]
  Crebbp (122123684): CREB-binding protein isoform X1 [K04498; EC 2.3.1.48]
  Ccnd1 (122099882): G1/S-specific cyclin-D1 [K04503]
  Rhoa (122095683): transforming protein RhoA [K04513]
  122115017: transforming protein RhoA-like [K04513]
  Rbl1 (122120249): retinoblastoma-like protein 1 isoform X1 [K04681]
  Cdkn2b (122118978): cyclin-dependent kinase 4 inhibitor B [K04685]
  Stat3 (122103310): signal transducer and activator of transcription 3 isoform X1 [K04692]
  Irf9 (122113394): LOW QUALITY PROTEIN: interferon regulatory factor 9 [K04693]
  Nfkbia (122106511): NF-kappa-B inhibitor alpha [K04734]
  Rela (122105094): transcription factor p65 isoform X1 [K04735]
  Il6st (122117279): interleukin-6 receptor subunit beta isoform X1 [K05060]
  Irf3 (122125825): interferon regulatory factor 3 [K05411]
  Actn4 (122097556): alpha-actinin-4 isoform X1 [K05699]
  Actn1 (122118667): alpha-actinin-1 isoform X1 [K05699]
  Src (122120491): proto-oncogene tyrosine-protein kinase Src [K05704; EC 2.7.10.2]
  Pxn (122099008): paxillin isoform X1 [K05760]
  Gsn (122107044): gelsolin isoform X1 [K05768]
  Scin (122121586): adseverin [K05768]
  Lyn (122121929): tyrosine-protein kinase Lyn isoform X1 [K05854; EC 2.7.10.2]
  Syk (122113605): tyrosine-protein kinase SYK isoform X1 [K05855; EC 2.7.10.2]
  Creb1 (122107322): cyclic AMP-responsive element-binding protein 1 isoform X1 [K05870]
  Rbpj (122104062): recombining binding protein suppressor of hairless isoform X1 [K06053]
  Rbpjl (122120421): recombining binding protein suppressor of hairless-like protein [K06053]
  122095234: LOW QUALITY PROTEIN: histone acetyltransferase KAT2B-like [K06062; EC 2.3.1.48]
  122102662: LOW QUALITY PROTEIN: histone acetyltransferase KAT2B-like [K06062; EC 2.3.1.48]
  Kat2a (122103403): histone acetyltransferase KAT2A isoform X1 [K06062; EC 2.3.1.48]
  Kat2b (122107976): histone acetyltransferase KAT2B [K06062; EC 2.3.1.48]
  122121915: LOW QUALITY PROTEIN: histone acetyltransferase KAT2B-like [K06062; EC 2.3.1.48]
  122122355: SNW domain-containing protein 1-like [K06063]
  122122356: LOW QUALITY PROTEIN: SNW domain-containing protein 1-like [K06063]
  122122359: LOW QUALITY PROTEIN: SNW domain-containing protein 1-like [K06063]
  Hdac1 (122109561): histone deacetylase 1 [K06067; EC 3.5.1.98]
  Hdac2 (122121563): histone deacetylase 2 [K06067; EC 3.5.1.98]
  Rb1 (122112815): retinoblastoma-associated protein [K06618]
  122118979: cyclin-dependent kinase inhibitor 2A [K06621]
  Cdkn1b (122101247): cyclin-dependent kinase inhibitor 1B [K06624]
  Cdkn1a (122111380): cyclin-dependent kinase inhibitor 1 [K06625]
  Ccne1 (122097446): G1/S-specific cyclin-E1 isoform X1 [K06626]
  Ccne2 (122102319): G1/S-specific cyclin-E2 isoform X1 [K06626]
  Ccna1 (122112773): cyclin-A1 [K06627]
  Ccna2 (122119061): cyclin-A2 [K06627]
  Ywhae (122100133): 14-3-3 protein epsilon [K06630]
  Mdm2 (122124078): E3 ubiquitin-protein ligase Mdm2 isoform X1 [K06643; EC 2.3.2.27]
  Mad1l1 (122113853): mitotic spindle assembly checkpoint protein MAD1 isoform X1 [K06679]
  122111313: class I histocompatibility antigen, Gogo-B*0101 alpha chain-like isoform X1 [K06751]
  122111314: patr class I histocompatibility antigen, A-126 alpha chain-like isoform X1 [K06751]
  122111316: patr class I histocompatibility antigen, B-2 alpha chain-like isoform X1 [K06751]
  122111318: saoe class I histocompatibility antigen, A alpha chain-like isoform X1 [K06751]
  122111319: saoe class I histocompatibility antigen, A alpha chain-like isoform X1 [K06751]
  122111320: saoe class I histocompatibility antigen, A alpha chain-like isoform X1 [K06751]
  122111321: HLA class I histocompatibility antigen, B alpha chain-like isoform X1 [K06751]
  122111322: patr class I histocompatibility antigen, A-126 alpha chain-like isoform X1 [K06751]
  122111324: saoe class I histocompatibility antigen, A alpha chain-like isoform X1 [K06751]
  122111325: saoe class I histocompatibility antigen, A alpha chain-like isoform X1 [K06751]
  122111326: saoe class I histocompatibility antigen, A alpha chain-like isoform X1 [K06751]
  Ikbkg (122097005): NF-kappa-B essential modulator isoform X1 [K07210]
  Kras (122098841): GTPase KRas isoform X1 [K07827]
  Nras (122118367): GTPase NRas [K07828]
  Rasa2 (122095267): ras GTPase-activating protein 2 isoform X1 [K08053]
  Hpn (122097496): serine protease hepsin isoform X1 [K08665; EC 3.4.21.106]
  Creb5 (122112193): cyclic AMP-responsive element-binding protein 5 [K09047]
  Creb3l3 (122099328): cyclic AMP-responsive element-binding protein 3-like protein 3 [K09048]
  Creb3l1 (122105011): cyclic AMP-responsive element-binding protein 3-like protein 1 isoform X1 [K09048]
  Creb3l2 (122105949): cyclic AMP-responsive element-binding protein 3-like protein 2 isoform X1 [K09048]
  Creb3l4 (122109534): cyclic AMP-responsive element-binding protein 3-like protein 4 [K09048]
  Creb3 (122122893): cyclic AMP-responsive element-binding protein 3 isoform X1 [K09048]
  Atf6b (122111396): LOW QUALITY PROTEIN: cyclic AMP-dependent transcription factor ATF-6 beta [K09049]
  Rel (122117480): proto-oncogene c-Rel [K09254]
  Irf7 (122095034): interferon regulatory factor 7 isoform X1 [K09447]
  Dnaja3 (122123809): DnaJ homolog subfamily A member 3 [K09504]
  Traf5 (122109749): TNF receptor-associated factor 5 [K09849]
  Pmaip1 (122098053): phorbol-12-myristate-13-acetate-induced protein 1 [K10131]
  122102140: G1/S-specific cyclin-D2 [K10151]
  Ccnd3 (122101503): G1/S-specific cyclin-D3 isoform X1 [K10152]
  Ube3a (122123004): ubiquitin-protein ligase E3A isoform X1 [K10587; EC 2.3.2.26]
  Ddb1 (122104883): DNA damage-binding protein 1 [K10610]
  Ubr4 (122115217): E3 ubiquitin-protein ligase UBR4 isoform X1 [K10691; EC 2.3.2.27]
  Jak1 (122110980): tyrosine-protein kinase JAK1 [K11217; EC 2.7.10.2]
  Jak3 (122100890): tyrosine-protein kinase JAK3 [K11218; EC 2.7.10.2]
  122103309: signal transducer and activator of transcription 5A-like [K11223]
  122100261: signal transducer and activator of transcription 5B isoform X1 [K11224]
  122098951: histone H2B type 3-B [K11252]
  122109305: histone H2B type 2-E [K11252]
  122109306: histone H2B type 2-E [K11252]
  122109443: histone H2B type 2-F [K11252]
  122111350: histone H2B type 1-A [K11252]
  122111351: histone H2B type 1-C/E/F/G/I [K11252]
  122111386: histone H2B type 1-B [K11252]
  122111454: histone H2B type 1-N [K11252]
  122111540: histone H2B type 1-C/E/F/G/I [K11252]
  122111541: histone H2B type 1-C/E/F/G/I [K11252]
  122111542: histone H2B type 1-C/E/F/G/I [K11252]
  122111543: histone H2B type 1-C/E/F/G/I [K11252]
  122111544: histone H2B type 1-C/E/F/G/I [K11252]
  122111545: histone H2B type 1-C/E/F/G/I [K11252]
  122111546: histone H2B type 1-H [K11252]
  122111547: histone H2B type 1-C/E/F/G/I-like [K11252]
  122111550: histone H2B type 1-C/E/F/G/I [K11252]
  122114930: late histone H2B.L4-like [K11252]
  122114931: late histone H2B.L4-like [K11252]
  122117103: histone H2B subacrosomal variant-like [K11252]
  122101015: histone H4 [K11254]
  122109307: histone H4 [K11254]
  122111474: histone H4 [K11254]
  122111551: histone H4 [K11254]
  122111552: histone H4 [K11254]
  Hdac3 (122118211): histone deacetylase 3 [K11404; EC 3.5.1.98]
  122120682: histone deacetylase 8 isoform X1 [K11405; EC 3.5.1.98]
  Hdac5 (122101775): histone deacetylase 5 isoform X1 [K11406; EC 3.5.1.98]
  Hdac4 (122115662): histone deacetylase 4 isoform X1 [K11406; EC 3.5.1.98]
  Hdac6 (122098772): histone deacetylase 6 isoform X1 [K11407; EC 3.5.1.98]
  Hdac7 (122106248): histone deacetylase 7 isoform X1 [K11408; EC 3.5.1.98]
  Hdac9 (122121555): histone deacetylase 9 [K11409; EC 3.5.1.98]
  Hdac11 (122108242): histone deacetylase 11 isoform X1 [K11418; EC 3.5.1.98]
  Ddx3x (122110906): ATP-dependent RNA helicase DDX3X [K11594; EC 5.6.2.7]
  122115546: ATP-dependent RNA helicase DDX3X-like isoform X1 [K11594; EC 5.6.2.7]
  122124154: ATP-dependent RNA helicase DDX3X-like [K11594; EC 5.6.2.7]
  Chd4 (122101945): chromodomain-helicase-DNA-binding protein 4 isoform X1 [K11643; EC 5.6.2.-]
  Usp7 (122123776): ubiquitin carboxyl-terminal hydrolase 7 isoform X1 [K11838; EC 3.4.19.12]
  Dlg1 (122099335): disks large homolog 1 isoform X1 [K12076]
  Egr2 (122122284): E3 SUMO-protein ligase EGR2 isoform X1 [K12496]
  Egr3 (122096648): early growth response protein 3 isoform X1 [K12497]
  Hnrnpk (122122112): heterogeneous nuclear ribonucleoprotein K [K12886]
  Bak1 (122111128): bcl-2 homologous antagonist/killer isoform X1 [K14021]
  122101658: voltage-dependent anion-selective channel protein 3-like [K15041]
  Vdac3 (122107662): voltage-dependent anion-selective channel protein 3 [K15041]
  Vac14 (122126274): vacuole morphology and inheritance protein 14 [K15305]
  Ranbp1 (122095891): Ran-binding protein 1 [K15306]
  122115948: Ran-binding protein 1 [K15306]
  Sp100 (122107388): nuclear autoantigen Sp-100 isoform X1 [K15413]
  Snd1 (122121743): staphylococcal nuclease domain-containing protein 1 [K15979]
  Mrps18b (122111334): small subunit ribosomal protein S18b, mitochondrial [K16174]
  Scrib (122098915): protein scribble [K16175]
  Eif2ak2 (122104582): interferon-induced, double-stranded RNA-activated protein kinase isoform X1 [K16195; EC 2.7.11.1]
  Ywhaz (122102479): 14-3-3 protein zeta/delta [K16197]
  Ywhaq (122108775): 14-3-3 protein theta [K16197]
  Ywhab (122120195): 14-3-3 protein beta/alpha [K16197]
  Ywhah (122095937): 14-3-3 protein eta [K16198]
  Ywhag (122113593): 14-3-3 protein gamma [K16198]
  Rbl2 (122116275): retinoblastoma-like protein 2 isoform X1 [K16332]
  Hdac10 (122123638): polyamine deacetylase HDAC10 [K18671; EC 3.5.1.98]
